Pathway: Fatty acid biosynthesis - Ctenopharyngodon idella (grass carp)
KEGG pathway cide00061
Organism: Ctenopharyngodon idella (grass carp) (Eukaryotes > Animals > Fishes > Cypriniformes)
Projected from a reference pathway through KEGG orthologs, so not all of it need apply to this organism.
Class: Metabolism > Lipid metabolism

Fatty acid biosynthesis, elongation (module M00083, complete in this genome)
1. Acetyl-[acyl-carrier protein] + Malonyl-[acyl-carrier protein] => Acetoacetyl-[acp]. Acetyl-[acyl-carrier protein] + Malonyl-[acyl-carrier protein] <=> Acetoacetyl-[acp] + CO2 + Acyl-carrier protein (R04355, EC 2.3.1.179, 2.3.1.85). Catalysed by fatty acid synthase, animal type: fasn (127523351); 3-oxoacyl-[acyl-carrier-protein] synthase II: oxsm (127501532).
2. Acetoacetyl-[acp] <=> (3R)-3-Hydroxybutanoyl-[acyl-carrier protein]. (3R)-3-Hydroxybutanoyl-[acyl-carrier protein] + NADP+ <=> Acetoacetyl-[acp] + NADPH + H+ (R04533, EC 2.3.1.85, 1.1.1.-). Catalysed by fatty acid synthase, animal type: fasn; carbonyl reductase 4 / 3-oxoacyl-[acyl-carrier protein] reductase beta subunit: cbr4 (127501799).
3. (3R)-3-Hydroxybutanoyl-[acyl-carrier protein] <=> But-2-enoyl-[acyl-carrier protein]. (3R)-3-Hydroxybutanoyl-[acyl-carrier protein] <=> But-2-enoyl-[acyl-carrier protein] + H2O (R04428, EC 2.3.1.85, 4.2.1.-). Catalysed by fatty acid synthase, animal type: fasn; 3-hydroxyacyl-thioester dehydratase, animal type: 127519875.
4. But-2-enoyl-[acyl-carrier protein] <=> Butyryl-[acp]. Butyryl-[acp] + NADP+ <=> But-2-enoyl-[acyl-carrier protein] + NADPH + H+ (R04430, EC 2.3.1.85, 1.3.1.-). Catalysed by fatty acid synthase, animal type: fasn; mitochondrial enoyl-[acyl-carrier protein] reductase / trans-2-enoyl-CoA reductase: mecr (127497222).
5. Butyryl-[acp] + Malonyl-[acyl-carrier protein] => 3-Oxohexanoyl-[acp]. Butyryl-[acp] + Malonyl-[acyl-carrier protein] <=> 3-Oxohexanoyl-[acp] + CO2 + Acyl-carrier protein (R04952, EC 2.3.1.179, 2.3.1.85). Catalysed by fatty acid synthase, animal type: fasn; 3-oxoacyl-[acyl-carrier-protein] synthase II: oxsm.
6. 3-Oxohexanoyl-[acp] <=> (3R)-3-Hydroxyhexanoyl-[acyl-carrier protein]. (3R)-3-Hydroxyhexanoyl-[acyl-carrier protein] + NADP+ <=> 3-Oxohexanoyl-[acp] + NADPH + H+ (R04953, EC 2.3.1.85, 1.1.1.-). Catalysed by fatty acid synthase, animal type: fasn; carbonyl reductase 4 / 3-oxoacyl-[acyl-carrier protein] reductase beta subunit: cbr4.
7. (3R)-3-Hydroxyhexanoyl-[acyl-carrier protein] <=> trans-Hex-2-enoyl-[acp]. (3R)-3-Hydroxyhexanoyl-[acyl-carrier protein] <=> trans-Hex-2-enoyl-[acp] + H2O (R04954, EC 2.3.1.85, 4.2.1.-). Catalysed by fatty acid synthase, animal type: fasn; 3-hydroxyacyl-thioester dehydratase, animal type: 127519875.
8. trans-Hex-2-enoyl-[acp] <=> Hexanoyl-[acp]. Hexanoyl-[acp] + NADP+ <=> trans-Hex-2-enoyl-[acp] + NADPH + H+ (R04956, EC 2.3.1.85, 1.3.1.-). Catalysed by fatty acid synthase, animal type: fasn; mitochondrial enoyl-[acyl-carrier protein] reductase / trans-2-enoyl-CoA reductase: mecr.
9. Hexanoyl-[acp] + Malonyl-[acyl-carrier protein] => 3-Oxooctanoyl-[acp]. Hexanoyl-[acp] + Malonyl-[acyl-carrier protein] <=> 3-Oxooctanoyl-[acp] + CO2 + Acyl-carrier protein (R04957, EC 2.3.1.179, 2.3.1.85). Catalysed by fatty acid synthase, animal type: fasn; 3-oxoacyl-[acyl-carrier-protein] synthase II: oxsm.
10. 3-Oxooctanoyl-[acp] <=> (3R)-3-Hydroxyoctanoyl-[acyl-carrier protein]. (3R)-3-Hydroxyoctanoyl-[acyl-carrier protein] + NADP+ <=> 3-Oxooctanoyl-[acp] + NADPH + H+ (R04536, EC 2.3.1.85, 1.1.1.-). Catalysed by fatty acid synthase, animal type: fasn; carbonyl reductase 4 / 3-oxoacyl-[acyl-carrier protein] reductase beta subunit: cbr4.
11. (3R)-3-Hydroxyoctanoyl-[acyl-carrier protein] <=> trans-Oct-2-enoyl-[acp]. (3R)-3-Hydroxyoctanoyl-[acyl-carrier protein] <=> trans-Oct-2-enoyl-[acp] + H2O (R04537, EC 2.3.1.85, 4.2.1.-). Catalysed by fatty acid synthase, animal type: fasn; 3-hydroxyacyl-thioester dehydratase, animal type: 127519875.
12. trans-Oct-2-enoyl-[acp] <=> Octanoyl-[acp]. Octanoyl-[acp] + NADP+ <=> trans-Oct-2-enoyl-[acp] + NADPH + H+ (R04959, EC 2.3.1.85, 1.3.1.-). Catalysed by fatty acid synthase, animal type: fasn; mitochondrial enoyl-[acyl-carrier protein] reductase / trans-2-enoyl-CoA reductase: mecr.
13. Octanoyl-[acp] + Malonyl-[acyl-carrier protein] => 3-Oxodecanoyl-[acp]. Octanoyl-[acp] + Malonyl-[acyl-carrier protein] <=> 3-Oxodecanoyl-[acp] + CO2 + Acyl-carrier protein (R04960, EC 2.3.1.179, 2.3.1.85). Catalysed by fatty acid synthase, animal type: fasn; 3-oxoacyl-[acyl-carrier-protein] synthase II: oxsm.
14. 3-Oxodecanoyl-[acp] <=> (3R)-3-Hydroxydecanoyl-[acyl-carrier protein]. (3R)-3-Hydroxydecanoyl-[acyl-carrier protein] + NADP+ <=> 3-Oxodecanoyl-[acp] + NADPH (R04534, EC 2.3.1.85, 1.1.1.-). Catalysed by fatty acid synthase, animal type: fasn; carbonyl reductase 4 / 3-oxoacyl-[acyl-carrier protein] reductase beta subunit: cbr4.
15. (3R)-3-Hydroxydecanoyl-[acyl-carrier protein] <=> trans-Dec-2-enoyl-[acp]. (3R)-3-Hydroxydecanoyl-[acyl-carrier protein] <=> trans-Dec-2-enoyl-[acp] + H2O (R04535, EC 2.3.1.85, 4.2.1.-). Catalysed by fatty acid synthase, animal type: fasn; 3-hydroxyacyl-thioester dehydratase, animal type: 127519875.
16. trans-Dec-2-enoyl-[acp] <=> Decanoyl-[acp]. Decanoyl-[acp] + NADP+ <=> trans-Dec-2-enoyl-[acp] + NADPH + H+ (R04962, EC 2.3.1.85, 1.3.1.-). Catalysed by fatty acid synthase, animal type: fasn; mitochondrial enoyl-[acyl-carrier protein] reductase / trans-2-enoyl-CoA reductase: mecr.
17. Decanoyl-[acp] + Malonyl-[acyl-carrier protein] => 3-Oxododecanoyl-[acp]. Decanoyl-[acp] + Malonyl-[acyl-carrier protein] <=> 3-Oxododecanoyl-[acp] + CO2 + Acyl-carrier protein (R04963, EC 2.3.1.179, 2.3.1.85). Catalysed by fatty acid synthase, animal type: fasn; 3-oxoacyl-[acyl-carrier-protein] synthase II: oxsm.
18. 3-Oxododecanoyl-[acp] <=> (3R)-3-Hydroxydodecanoyl-[acyl-carrier protein]. (3R)-3-Hydroxydodecanoyl-[acyl-carrier protein] + NADP+ <=> 3-Oxododecanoyl-[acp] + NADPH + H+ (R04964, EC 2.3.1.85, 1.1.1.-). Catalysed by fatty acid synthase, animal type: fasn; carbonyl reductase 4 / 3-oxoacyl-[acyl-carrier protein] reductase beta subunit: cbr4.
19. (3R)-3-Hydroxydodecanoyl-[acyl-carrier protein] <=> trans-Dodec-2-enoyl-[acp]. (3R)-3-Hydroxydodecanoyl-[acyl-carrier protein] <=> trans-Dodec-2-enoyl-[acp] + H2O (R04965, EC 2.3.1.85, 4.2.1.-). Catalysed by fatty acid synthase, animal type: fasn; 3-hydroxyacyl-thioester dehydratase, animal type: 127519875.
20. trans-Dodec-2-enoyl-[acp] <=> Dodecanoyl-[acyl-carrier protein]. Dodecanoyl-[acyl-carrier protein] + NADP+ <=> trans-Dodec-2-enoyl-[acp] + NADPH + H+ (R04725, EC 2.3.1.85, 1.3.1.-). Catalysed by fatty acid synthase, animal type: fasn; mitochondrial enoyl-[acyl-carrier protein] reductase / trans-2-enoyl-CoA reductase: mecr.
21. Dodecanoyl-[acyl-carrier protein] + Malonyl-[acyl-carrier protein] => 3-Oxotetradecanoyl-[acp]. Dodecanoyl-[acyl-carrier protein] + Malonyl-[acyl-carrier protein] <=> 3-Oxotetradecanoyl-[acp] + CO2 + Acyl-carrier protein (R04726, EC 2.3.1.179, 2.3.1.85). Catalysed by fatty acid synthase, animal type: fasn; 3-oxoacyl-[acyl-carrier-protein] synthase II: oxsm.
22. 3-Oxotetradecanoyl-[acp] <=> (3R)-3-Hydroxytetradecanoyl-[acyl-carrier protein]. (3R)-3-Hydroxytetradecanoyl-[acyl-carrier protein] + NADP+ <=> 3-Oxotetradecanoyl-[acp] + NADPH + H+ (R04566, EC 2.3.1.85, 1.1.1.-). Catalysed by fatty acid synthase, animal type: fasn; carbonyl reductase 4 / 3-oxoacyl-[acyl-carrier protein] reductase beta subunit: cbr4.
23. (3R)-3-Hydroxytetradecanoyl-[acyl-carrier protein] <=> trans-Tetradec-2-enoyl-[acp]. (3R)-3-Hydroxytetradecanoyl-[acyl-carrier protein] <=> trans-Tetradec-2-enoyl-[acp] + H2O (R04568, EC 2.3.1.85, 4.2.1.-). Catalysed by fatty acid synthase, animal type: fasn; 3-hydroxyacyl-thioester dehydratase, animal type: 127519875.
24. trans-Tetradec-2-enoyl-[acp] <=> Tetradecanoyl-[acp]. Tetradecanoyl-[acp] + NADP+ <=> trans-Tetradec-2-enoyl-[acp] + NADPH + H+ (R04967, EC 2.3.1.85, 1.3.1.-). Catalysed by fatty acid synthase, animal type: fasn; mitochondrial enoyl-[acyl-carrier protein] reductase / trans-2-enoyl-CoA reductase: mecr.
25. Tetradecanoyl-[acp] + Malonyl-[acyl-carrier protein] => 3-Oxohexadecanoyl-[acp]. Tetradecanoyl-[acp] + Malonyl-[acyl-carrier protein] <=> 3-Oxohexadecanoyl-[acp] + CO2 + Acyl-carrier protein (R04968, EC 2.3.1.179, 2.3.1.85). Catalysed by fatty acid synthase, animal type: fasn; 3-oxoacyl-[acyl-carrier-protein] synthase II: oxsm.
26. 3-Oxohexadecanoyl-[acp] <=> (3R)-3-Hydroxypalmitoyl-[acyl-carrier protein]. (3R)-3-Hydroxypalmitoyl-[acyl-carrier protein] + NADP+ <=> 3-Oxohexadecanoyl-[acp] + NADPH + H+ (R04543, EC 2.3.1.85, 1.1.1.-). Catalysed by fatty acid synthase, animal type: fasn; carbonyl reductase 4 / 3-oxoacyl-[acyl-carrier protein] reductase beta subunit: cbr4.
27. (3R)-3-Hydroxypalmitoyl-[acyl-carrier protein] <=> trans-Hexadec-2-enoyl-[acp]. (3R)-3-Hydroxypalmitoyl-[acyl-carrier protein] <=> trans-Hexadec-2-enoyl-[acp] + H2O (R04544, EC 2.3.1.85, 4.2.1.-). Catalysed by fatty acid synthase, animal type: fasn; 3-hydroxyacyl-thioester dehydratase, animal type: 127519875.
28. trans-Hexadec-2-enoyl-[acp] <=> Hexadecanoyl-[acp]. Hexadecanoyl-[acp] + NADP+ <=> trans-Hexadec-2-enoyl-[acp] + NADPH + H+ (R04970, EC 2.3.1.85, 1.3.1.-). Catalysed by fatty acid synthase, animal type: fasn; mitochondrial enoyl-[acyl-carrier protein] reductase / trans-2-enoyl-CoA reductase: mecr.

Fatty acid biosynthesis, initiation (module M00082, complete in this genome)
1. Acetyl-CoA <=> Malonyl-CoA. ATP + Acetyl-CoA + HCO3- <=> ADP + Orthophosphate + Malonyl-CoA (R00742, EC 6.4.1.2). Catalysed by acetyl-CoA carboxylase / biotin carboxylase 2: acacb (127512572); acetyl-CoA carboxylase / biotin carboxylase 1: acaca (127512192).
2. Malonyl-CoA => Malonyl-[acyl-carrier protein]. Malonyl-CoA + Acyl-carrier protein <=> CoA + Malonyl-[acyl-carrier protein] (R01626, EC 2.3.1.39, 2.3.1.85). Catalysed by [acyl-carrier-protein] S-malonyltransferase: mcat (127511384); fatty acid synthase, animal type: fasn.
3. From the substrate of step 1: Acetyl-CoA => Acetyl-[acyl-carrier protein]. Acetyl-CoA + Acyl-carrier protein <=> CoA + Acetyl-[acyl-carrier protein] (R01624, EC 2.3.1.85). Catalysed by fatty acid synthase, animal type: fasn.
4. Acetyl-[acyl-carrier protein] + Malonyl-[acyl-carrier protein] => Acetoacetyl-[acp]. Reaction R04355 (fasn, oxsm), as in step 1 of module M00083.

Further reactions
  Hexadecanoic acid => Palmitoyl-CoA. ATP + Hexadecanoic acid + CoA <=> AMP + Palmitoyl-CoA + Diphosphate (R01280, EC 6.2.1.3). Catalysed by long-chain-fatty-acid---CoA ligase: acsl1b (127494358), acsl3b (127494985), acsl3a (127495399), acsl6 (127503930), acsl4b (127513515), acsl1a (127516907), acsl2 (127517084), acsl5 (127523347), acsl4a (127525700); long-chain-fatty-acid---CoA ligase: acsbg1 (127506995), 127512758, acsbg2 (127517481).
  Acyl-[acyl-carrier protein] + Malonyl-[acyl-carrier protein] => 3-Oxoacyl-[acyl-carrier protein]. Acyl-[acyl-carrier protein] + Malonyl-[acyl-carrier protein] <=> 3-Oxoacyl-[acyl-carrier protein] + CO2 + Acyl-carrier protein (R02768, EC 2.3.1.179). Catalysed by 3-oxoacyl-[acyl-carrier-protein] synthase II: oxsm.
  3-Oxoacyl-[acyl-carrier protein] <=> (3R)-3-Hydroxyacyl-[acyl-carrier protein]. (3R)-3-Hydroxyacyl-[acyl-carrier protein] + NADP+ <=> 3-Oxoacyl-[acyl-carrier protein] + NADPH + H+ (R02767, EC 1.1.1.-). Catalysed by carbonyl reductase 4 / 3-oxoacyl-[acyl-carrier protein] reductase beta subunit: cbr4.
  (3R)-3-Hydroxyacyl-[acyl-carrier protein] <=> trans-2,3-Dehydroacyl-[acyl-carrier protein]. (3R)-3-Hydroxyacyl-[acyl-carrier protein] <=> trans-2,3-Dehydroacyl-[acyl-carrier protein] + H2O (R10208, EC 4.2.1.-). Catalysed by 3-hydroxyacyl-thioester dehydratase, animal type: 127519875.
  trans-2,3-Dehydroacyl-[acyl-carrier protein] <=> Acyl-[acyl-carrier protein]. Acyl-[acyl-carrier protein] + NADP+ <=> trans-2,3-Dehydroacyl-[acyl-carrier protein] + NADPH + H+ (R01404, EC 1.3.1.-). Catalysed by fatty acid synthase, animal type: fasn; mitochondrial enoyl-[acyl-carrier protein] reductase / trans-2-enoyl-CoA reductase: mecr.
  Hexadecanoyl-[acp] + Malonyl-[acyl-carrier protein] => 3-Oxostearoyl-[acp]. Hexadecanoyl-[acp] + Malonyl-[acyl-carrier protein] <=> 3-Oxostearoyl-[acp] + Acyl-carrier protein + CO2 (R07762, EC 2.3.1.179). Catalysed by 3-oxoacyl-[acyl-carrier-protein] synthase II: oxsm.
  Octanoyl-[acp] => Octanoic acid. Octanoyl-[acp] + H2O <=> Acyl-carrier protein + Octanoic acid (R08157, EC 3.1.2.21). Catalysed by medium-chain acyl-[acyl-carrier-protein] hydrolase: olah (127500761).
  Decanoyl-[acp] => Decanoic acid. Decanoyl-[acp] + H2O <=> Acyl-carrier protein + Decanoic acid (R08158, EC 3.1.2.21). Catalysed by medium-chain acyl-[acyl-carrier-protein] hydrolase: olah.
  Dodecanoyl-[acyl-carrier protein] => Dodecanoic acid. Dodecanoyl-[acyl-carrier protein] + H2O <=> Acyl-carrier protein + Dodecanoic acid (R04014, EC 3.1.2.21). Catalysed by medium-chain acyl-[acyl-carrier-protein] hydrolase: olah.
  Tetradecanoyl-[acp] => Tetradecanoic acid. Tetradecanoyl-[acp] + H2O <=> Acyl-carrier protein + Tetradecanoic acid (R08159, EC 3.1.2.14). Catalysed by fatty acid synthase, animal type: fasn.
  Hexadecanoyl-[acp] => Hexadecanoic acid. Hexadecanoyl-[acp] + H2O <=> Acyl-carrier protein + Hexadecanoic acid (R01706, EC 2.3.1.85). Catalysed by fatty acid synthase, animal type: fasn.
  Malonyl-CoA + Acetyl-CoA => Long-chain fatty acid. Acetyl-CoA + n Malonyl-CoA + 2n NADPH + 2n H+ <=> Long-chain fatty acid + n CO2 + 2n NADP+ + (n+1) CoA + n H2O (R05188, EC 2.3.1.85). Catalysed by fatty acid synthase, animal type: fasn.
  Long-chain fatty acid => Long-chain acyl-CoA. ATP + Long-chain fatty acid + CoA <=> AMP + Diphosphate + Long-chain acyl-CoA (R00390, EC 6.2.1.3). Catalysed by long-chain-fatty-acid---CoA ligase: acsl1b, acsl3b, acsl3a, acsl6, acsl4b, acsl1a, acsl2, acsl5, acsl4a; long-chain-fatty-acid---CoA ligase: acsbg1, 127512758, acsbg2.
  Malonate => Malonyl-CoA. ATP + Malonate + CoA <=> AMP + Diphosphate + Malonyl-CoA (R12300, EC 6.2.1.76, 6.2.1.-). Catalysed by malonyl-CoA/methylmalonyl-CoA synthetase: acsf3 (127516458).
  Long-chain acyl-[acyl-carrier protein] => Long-chain fatty acid. Long-chain acyl-[acyl-carrier protein] + H2O <=> Acyl-carrier protein + Long-chain fatty acid (R12329, EC 3.1.2.21). Catalysed by medium-chain acyl-[acyl-carrier-protein] hydrolase: olah.

Other genes on the map
  127501449: estradiol 17-beta-dehydrogenase 8-like [K13370; EC 1.1.1.62, 1.1.1.239]

Modules complete in this genome
  beta-Oxidation, acyl-CoA synthesis (M00086)
  Fatty acid biosynthesis, initiation (M00082)
  Fatty acid biosynthesis, elongation (M00083)
  Fatty acid biosynthesis in mitochondria, animals (M00873)
